Carbohydrate-active enzymes of one genome, by CAZy family (locus or protein name [GenBank protein]).
Glycoside Hydrolases (GH) in 4 proteins; GlycosylTransferases (GT) in 7 proteins; Carbohydrate Esterases (CE) in 1 proteins; Carbohydrate-Binding Modules (CBM) in 2 proteins

GH77
  CPn0326 (MalQ) [AAD18475.1]
GH171
  CPn_0776 [AAD18914.1]
GT5
  CPn_0948 (GlgA) [AAD19086.1]
GT19
  CPn0965 (LpxB) [AAD19101.1]
GT28
  CPn0904 (MurG) [AAD19042.1]
GT30
  CMP-KDO KDO-transferase (GseA;CPn0154) [AAD18307.1]
GT35
  CPn_0307 (GlgP) [AAD18456.1]
GT119
  CPn_0903 (FtsW) [AAD19041.1]
  CPn_0867 (RodA) [AAD19005.1]
CE11
  CPn0652 (LpxC) [AAD18791.1]
CBM48+GH13
  branching enzyme (GlgB;CPn0475) [AAD18615.1]
  CPn0388 (GlgX) [AAD18532.1]

Together, these records describe Chlamydia pneumoniae CWL029.